Protein pupylation in Actinomadura macrotermitis

Class: Protein modification. Proteins placed by automatic annotation (unreviewed entries).

Other members. Genes: pafA_1 (ACRB68_31150, A0A7K0BVX5), pafA_2 (ACRB68_67920, A0A7K0C5H1)
